alpha-Linolenic acid metabolism in Apis mellifera
Subsystem of Path2Models BMID000000141455, a genome-scale metabolic model of Apis mellifera. It holds 5 reactions and 8 genes.
The model assigns no subsystems; reactions are grouped by the KEGG pathway of their KEGG reaction, so a group may be only a fragment of its pathway. Arrows are two-way because the pipeline did not curate directions.

1. R07896 (MNXR60557_i), EC 1.3.3.6
   FADH2 + OPC4-trans-2-enoyl-CoA <-> OPC4-CoA + FAD  (intracellular)
   Genes: LOC412020 or LOC552757

2. R07892 (MNXR60556_i), EC 1.3.3.6
   FADH2 + OPC6-trans-2-enoyl-CoA <-> OPC6-CoA + FAD  (intracellular)
   Genes: LOC412020 or LOC552757

3. R07888 (MNXR60555_i), EC 1.3.3.6
   FADH2 + OPC8-trans-2-enoyl-CoA <-> OPC8-CoA + FAD  (intracellular)
   Genes: LOC412020 or LOC552757

4. R07859 (MNXR48832_i), EC 3.1.1.4
   alpha-linolenate + 1-acylglycerophosphocholine <-> a 1,2-diacyl-sn-glycero-3-phosphocholine + H2O  (intracellular)
   Genes: LOC100577717 or LOC409277 or GXIVsPLA2 or iPLA2-VIA or LOC552242 or LOC724436

5. R07860 (MNXR60536_i), EC 3.1.1.32
   2-acylglycerophosphocholine + alpha-linolenate <-> a 1,2-diacyl-sn-glycero-3-phosphocholine + H2O  (intracellular)
   Genes: LOC100577717 or LOC409277 or GXIVsPLA2 or iPLA2-VIA or LOC552242 or LOC724436